Phenylalanine metabolism - Vulpes lagopus (Arctic fox)
KEGG pathway vlg00360
Organism: Vulpes lagopus (Arctic fox) (Eukaryotes > Animals > Mammals > Carnivora)
Genes are placed on KEGG's reference pathway by orthology. The organism may not use every step.
Class: Metabolism > Amino acid metabolism

## Reactions
- Phenylacetyl-CoA => Phenylacetylglycine. Phenylacetyl-CoA + Glycine <=> Phenylacetylglycine + CoA (R05841, EC 2.3.1.192). Catalysed by glycine N-phenylacetyltransferase: 121472025.
- Phenylpyruvate <=> L-Phenylalanine. L-Phenylalanine + 2-Oxoglutarate <=> Phenylpyruvate + L-Glutamate (R00694, EC 2.6.1.1, 2.6.1.5, 2.6.1.9). Catalysed by tyrosine aminotransferase: TAT (121500695); histidinol-phosphate aminotransferase: 121483916; aspartate aminotransferase, cytoplasmic: GOT1 (121484366), 121487018, GOT1L1 (121489476); aspartate aminotransferase, mitochondrial: GOT2 (121497840).
- Phenylpyruvate => 2-Hydroxyphenylacetate. Phenylpyruvate + Oxygen <=> 2-Hydroxyphenylacetate + CO2 (R01372, EC 1.13.11.27). Catalysed by 4-hydroxyphenylpyruvate dioxygenase: HPD (121475439).
- Phenylacetaldehyde <=> Phenylacetic acid. Phenylacetaldehyde + NAD+ + H2O <=> Phenylacetic acid + NADH + H+ (R02536, EC 1.2.1.5). Catalysed by aldehyde dehydrogenase (NAD(P)+): ALDH3B2 (121471768), ALDH3B1 (121472236), ALDH3A1 (121499492).
- Phenylacetaldehyde <=> Phenylacetic acid. Phenylacetaldehyde + NADP+ + H2O <=> Phenylacetic acid + NADPH + H+ (R02537, EC 1.2.1.5). Catalysed by aldehyde dehydrogenase (NAD(P)+): ALDH3B2, ALDH3B1, ALDH3A1.
- Phenylpyruvate <=> 2-Hydroxy-3-phenylpropenoate (R01378, EC 5.3.2.1). Catalysed by phenylpyruvate tautomerase: MIF (121475616).
- L-Phenylalanine => Phenylpyruvate. L-Phenylalanine + H2O + Oxygen <=> Phenylpyruvate + Ammonia + Hydrogen peroxide (R00689, EC 1.4.3.2). Catalysed by L-amino-acid oxidase: IL4I1 (121478904), 121481065.
- L-Phenylalanine => Phenethylamine. L-Phenylalanine <=> Phenethylamine + CO2 (R00699, EC 4.1.1.28). Catalysed by aromatic-L-amino-acid/L-tryptophan decarboxylase: DDC (121472052).
- Phenethylamine <=> Phenylacetaldehyde. Phenethylamine + Oxygen + H2O <=> Phenylacetaldehyde + Ammonia + Hydrogen peroxide (R02613, EC 1.4.3.21, 1.4.3.4). Catalysed by monoamine oxidase: MAOB (121482886), MAOA (121482950); primary-amine oxidase: 121472881.
- L-Phenylalanine => L-Tyrosine. Tetrahydrobiopterin + L-Phenylalanine + Oxygen <=> Dihydrobiopterin + L-Tyrosine + H2O (R01795, EC 1.14.16.1). Catalysed by phenylalanine-4-hydroxylase: PAH (121481149).
